Gamma-glutamyl cycle

Organism: Brassica oleracea
Source: Plant Reactome R-BOL-1119342

Inferred computationally, by protein orthology, from the curated rice pathway; names of forms and residue numbers follow that pathway's proteins.

Parent pathway: Cofactor biosyntheses

Steps (the source gives no order):

(1) 5-oxoprolinase (ATP-hydrolysing)
OPRO + H2O + ATP -> L-Glu + Pi + ADP
Location: cytosol
Catalysed by: LOC106299942, 5-oxoprolinase (ATP-hydrolyzing) activity (EC 3.5.2.9)
Where:
  OPRO = 5-oxo-L-prolinate
  L-Glu = L-glutamate(1-)

(2) glutathione synthetase
gGluCys + ATP + Gly -> GSH + Pi + ADP
Location: cytosol
Catalysed by: Homologues of glutathione synthetase (LOC_OS12G34380.1), glutathione synthase activity (EC 6.3.2.3)
Where:
  gGluCys = L-gamma-glutamyl-L-cysteinate(1-)
  Gly = glycine zwitterion
  GSH = glutathionate(1-)
  Homologues of glutathione synthetase (LOC_OS12G34380.1) = any of LOC106301286, LOC106319219

Genes (3): LOC106299942, LOC106301286, LOC106319219